Butanoate metabolism in Zygosaccharomyces rouxii
Subsystem of ecModel_batch_improved (Yeast-Species-GEMs, ec_Zygosaccharomyces_rouxii_GEM), a genome-scale metabolic model of Zygosaccharomyces rouxii. It holds 15 reactions and 9 genes.

1. 2-aceto-2-hydroxybutanoate synthase (r_0016), EC 2.2.1.6
   2-oxobutanoate + H+ + pyruvate -> (S)-2-acetyl-2-hydroxybutanoate + CO2  (mitochondrion)
   Genes: (C5E4D3_ZYGRC and C5E1C9_ZYGRC) or C5E1C9_ZYGRC

2. acetolactate synthase (r_0097), EC 2.2.1.6
   H+ + 2 pyruvate -> 2-acetyllactic acid + CO2  (mitochondrion)
   Genes: (C5E4D3_ZYGRC and C5E1C9_ZYGRC) or C5E1C9_ZYGRC

3. (R,R)-butanediol dehydrogenase (r_0003), EC 1.1.1.4
   (R,R)-2,3-butanediol + NAD -> (R)-acetoin + H+ + NADH  (cytoplasm)
   Genes: C5DSI6_ZYGRC

4. (R,R)-butanediol dehydrogenase (reversible) (r_0003_REV), EC 1.1.1.4
   (R)-acetoin + H+ + NADH -> (R,R)-2,3-butanediol + NAD  (cytoplasm)
   Genes: C5DSI6_ZYGRC

5. 4-aminobutyrate transaminase (r_0068), EC 2.6.1.19
   2-oxoglutarate + gamma-aminobutyrate -> L-glutamate + succinic semialdehyde  (cytoplasm)
   Genes: C5DNW2_ZYGRC

6. glutamate decarboxylase (No1) (r_0469No1)
   H+ + L-glutamate + 3.6075e-05 prot_C5DYG4 -> CO2 + gamma-aminobutyrate  (cytoplasm)
   Genes: C5DYG4_ZYGRC

7. succinate-semialdehyde dehydrogenase (NADP) (arm) (arm_r_1023)
   H2O + NADP(+) + succinic semialdehyde -> pmet_r_1023  (cytoplasm)
   Genes: ZYRO0G08932g or C5DPN0_ZYGRC

8. succinate-semialdehyde dehydrogenase (NADP) (No1) (r_1023No1)
   pmet_r_1023 + 1.5783e-06 prot_C5E016 -> 2 H+ + NADPH + succinate  (cytoplasm)
   Genes: ZYRO0G08932g

9. succinate-semialdehyde dehydrogenase (NADP) (No2) (r_1023No2)
   pmet_r_1023 + 1.5783e-06 prot_C5DPN0 -> 2 H+ + NADPH + succinate  (cytoplasm)
   Genes: C5DPN0_ZYGRC

10. acetyl-CoA C-acetyltransferase (r_0103), EC 2.3.1.9
   2 acetyl-CoA -> acetoacetyl-CoA + CoA  (cytoplasm)
   Genes: C5DPE5_ZYGRC

11. acetyl-CoA C-acetyltransferase (reversible) (r_0103_REV), EC 2.3.1.9
   acetoacetyl-CoA + CoA -> 2 acetyl-CoA  (cytoplasm)
   Genes: C5DPE5_ZYGRC

12. hydroxymethylglutaryl CoA synthase (No1) (r_0559No1)
   acetoacetyl-CoA + acetyl-CoA + H2O + 0.0041646 prot_C5DP64 -> 3-hydroxy-3-methylglutaryl-CoA + CoA + H+  (cytoplasm)
   Genes: C5DP64_ZYGRC

13. acetyl-CoA C-acetyltransferase (r_0104), EC 2.3.1.9
   2 acetyl-CoA -> acetoacetyl-CoA + CoA  (mitochondrion)
   Genes: C5DPE5_ZYGRC

14. acetyl-CoA C-acetyltransferase (reversible) (r_0104_REV), EC 2.3.1.9
   acetoacetyl-CoA + CoA -> 2 acetyl-CoA  (mitochondrion)
   Genes: C5DPE5_ZYGRC

15. hydroxymethylglutaryl CoA synthase (No1) (r_0560No1)
   acetoacetyl-CoA [mitochondrion] + acetyl-CoA [mitochondrion] + H2O [mitochondrion] + 0.0041646 prot_C5DP64 [cytoplasm] -> 3-hydroxy-3-methylglutaryl-CoA [mitochondrion] + CoA [mitochondrion] + H+ [mitochondrion]
   Genes: C5DP64_ZYGRC